One subsystem of Gut microbiome atlas model msp_0673, a genome-scale metabolic model of unclassified Clostridiales 4 (metagenomic species pangenome msp_0673): 7 reactions.
The model file names no subsystems; reactions are grouped by the subsystem or pathway that their identifiers have in BiGG, VMH, KEGG or MetaCyc, so a group may be only a fragment of its pathway.

- O2 + L-Tryptophan → H2O + CO2 + Indole-3-acetamide in the cytosol. L-Tryptophan:oxygen 2-oxidoreductase(decarboxylating) (EC 1.13.12.3), no gene assigned.
- H2O + Formylanthranilate ⇌ Formate + H+ + Anthranilate in the cytosol. N-Formylanthranilate amidohydrolase (EC 3.5.1.9), no gene assigned.
- H2O + N-Formylkynurenine ⇌ Formate + H+ + L-Kynurenine in the cytosol. N-Formyl-L-kynurenine amidohydrolase (EC 3.5.1.9), no gene assigned.
- H2O + 5-Hydroxy-N-formylkynurenine ⇌ Formate + H+ + 5-Hydroxykynurenine in the cytosol. Aryl-formylamine amidohydrolase (EC 3.5.1.9), no gene assigned.
- H2O + NAD + Indoleacetaldehyde → NADH + 2 H+ + Indoleacetate in the cytosol. Indole-3-acetaldehyde:NAD+ oxidoreductase (EC 1.2.1.3), no gene assigned.
- Acetyl-CoA + Serotonin → CoA + H+ + N-Acetylserotonin in the cytosol. Acetyl-CoA:aralkylamine N-acetyltransferase (EC 2.3.1.87), no gene assigned.
- H2O + NAD + 5-Hydroxyindoleacetaldehyde → NADH + 2 H+ + 5-Hydroxyindoleacetate in the cytosol. 5-Hydroxyindoleacetaldehyde:NAD+ oxidoreductase (EC 1.2.1.3), no gene assigned.

Subsystem: Tryptophan metabolism